Polypeptide chain elongation in Berryella intestinalis

Class: Protein biosynthesis. Proteins placed by automatic annotation (unreviewed entries).

Other members. Genes: efp (JI75_08475, A0A0A8B5I8)
